Glycolysis in Legionella shakespearei DSM 23087

Class: Carbohydrate degradation. Proteins placed by automatic annotation (unreviewed entries).

Sub-pathway: D-glyceraldehyde 3-phosphate and glycerone phosphate from D-glucose
Step 3 of 4: diphosphate--fructose-6-phosphate 1-phosphotransferase (EC 2.7.1.90). Genes: pfp (Lsha_0294, A0A0W0Z728)
  beta-D-fructose 6-phosphate + diphosphate = beta-D-fructose 1,6-bisphosphate + phosphate + H(+) [RHEA:13613]
Step 4 of 4: fructose-bisphosphate aldolase (EC 4.1.2.13). Genes: alf1 (Lsha_0056, A0A0W0ZEG2)
  beta-D-fructose 1,6-bisphosphate = D-glyceraldehyde 3-phosphate + dihydroxyacetone phosphate [RHEA:14729]

Sub-pathway: D-glyceraldehyde 3-phosphate from glycerone phosphate
Step 1 of 1: triose-phosphate isomerase (EC 5.3.1.1). Genes: tpiA (Lsha_1859, A0A0W0YQM3)
  D-glyceraldehyde 3-phosphate = dihydroxyacetone phosphate [RHEA:18585]

Sub-pathway: pyruvate from D-glyceraldehyde 3-phosphate
Step 2 of 5: phosphoglycerate kinase (EC 2.7.2.3). Genes: pgk (Lsha_1117, A0A0W0YZV2)
  (2R)-3-phosphoglycerate + ATP = (2R)-3-phospho-glyceroyl phosphate + ADP [RHEA:14801]
Step 3 of 5: phosphoglycerate mutase (2,3-diphosphoglycerate-dependent) (EC 5.4.2.11); phosphoglycerate mutase (2,3-diphosphoglycerate-independent) (EC 5.4.2.12). Genes: gpmI (Lsha_0037, A0A0W0ZEC3)
  (2R)-2-phosphoglycerate = (2R)-3-phosphoglycerate [RHEA:15901]
Step 4 of 5: phosphopyruvate hydratase (EC 4.2.1.11). Genes: eno (Lsha_0660, A0A0W0Z2Y1)
  (2R)-2-phosphoglycerate = phosphoenolpyruvate + H2O [RHEA:10164]
Step 5 of 5: pyruvate kinase (EC 2.7.1.40). Genes: pykA (Lsha_1118, A0A0W0YZX9)
  pyruvate + ATP = phosphoenolpyruvate + ADP + H(+) [RHEA:18157]
